Target: Rmnd1
Organism: Mus musculus (translated from human by orthology)
Identifier: Q8CI78
Protein name: Required for meiotic nuclear division protein 1 homolog

Regulation collected from pathway and interaction resources:
1. Ar (Androgen receptor) regulates transcription of Rmnd1 [HTRIdb; PMID 20610535]